Mycobactin biosynthesis in Kitasatospora atroaurantiaca

Class: Siderophore biosynthesis. Proteins placed by automatic annotation (unreviewed entries).

Other members. Genes: FB465_5000 (A0A561EWA0)
